Gut microbiome atlas model msp_0528: Histidine metabolism
Organism: unclassified Parabacteroides (metagenomic species pangenome msp_0528)
11 reactions.
The model file names no subsystems; reactions are grouped by the subsystem or pathway that their identifiers have in BiGG, VMH, KEGG or MetaCyc, so a group may be only a fragment of its pathway.

- ATP + PRPP -> PPi + Phosphoribosyl-ATP in the cytosol. 1-(5-Phospho-D-ribosyl)-ATP:pyrophosphate phosphoribosyl-transferase (EC 2.4.2.17), no gene assigned.
- H2O + Phosphoribosyl-ATP -> PPi + Phosphoribosyl-AMP in the cytosol. Phosphoribosyl-ATP pyrophosphohydrolase (EC 3.6.1.31), no gene assigned.
- H2O + Phosphoribosyl-AMP <-> phosphoribosylformiminoaicar-phosphate in the cytosol. 1-(5-phospho-D-ribosyl)-AMP 1,6-hydrolase (EC 3.5.4.19), no gene assigned.
- phosphoribosylformiminoaicar-phosphate <-> phosphoribulosylformimino-AICAR-phosphate in the cytosol. N-(5'-Phospho-D-ribosylformimino)-5-amino-1- (EC 5.3.1.16), no gene assigned.
- L-Glutamine + phosphoribulosylformimino-AICAR-phosphate -> L-Glutamate + H+ + D-erythro-imidazol-glycerol-phosphate + AICAR in the cytosol. Imidazole-glycerol-3-phosphate synthase (EC 2.4.2.-, 4.1.3.-, 4.3.2.10), no gene assigned.
- L-Glutamate + Formamide -> H2O + N-Formimino-L-glutamate in the cytosol. N-Formimino-L-glutamate formiminohydrolase (EC 3.5.3.8), no gene assigned.
- 2-Oxoglutarate + L-histidinol-phosphate <-> L-Glutamate + imidazole acetol-phosphate in the cytosol. 5-Amino-2-oxopentanoate:2-oxoglutarate aminotransferase (EC 2.6.1.9), no gene assigned.
- D-erythro-imidazol-glycerol-phosphate -> H2O + imidazole acetol-phosphate in the cytosol. D-erythro-1-(Imidazol-4-yl)glycerol 3-phosphate hydro-lyase (EC 4.2.1.19), no gene assigned.
- H2O + Carnosine <-> beta-Alanine + L-Histidine in the cytosol. Nalpha-(beta-alanyl)-L-histidine hydrolase (EC 3.4.13.3, 3.4.13.20), no gene assigned.
- H2O + 4-Imidazolone-5-propanoate -> N-Formimino-L-glutamate in the cytosol. 4-imidazolone-5-propanoate amidohydrolase (EC 3.5.2.7), no gene assigned.
- H2O + L-histidinol-phosphate -> Phosphate + H+ + L-Histidinol in the cytosol. L-Histidinol-phosphate phosphohydrolase (EC 3.1.3.15), no gene assigned.